D-Glutamine and D-glutamate metabolism in unclassified Lachnospiraceae (metagenomic species pangenome msp_1010)
Subsystem of Gut microbiome atlas model msp_1010, a genome-scale metabolic model of unclassified Lachnospiraceae (metagenomic species pangenome msp_1010). It holds 3 reactions.
The model file names no subsystems; reactions are grouped by the subsystem or pathway that their identifiers have in BiGG, VMH, KEGG or MetaCyc, so a group may be only a fragment of its pathway.

1. L-Glutamate racemase, EC 5.1.1.3
   L-Glutamate <-> D-Glutamate  (cytosol)

2. UDP-N-acetylmuramoyl-L-alanine:D-glutamate ligase(ADP-forming), EC 6.3.2.9
   ATP + D-Glutamate + UDP-N-acetylmuramoyl-L-alanine -> ADP + Phosphate + H+ + UDP-N-acetylmuramoyl-L-alanyl-D-glutamate  (cytosol)

3. UDP-N-acetylmuramate:L-alanine ligase (ADP-forming), EC 6.3.2.8
   ATP + L-Alanine + UDP-MurNAc -> ADP + Phosphate + H+ + UDP-N-acetylmuramoyl-L-alanine  (cytosol)